Metabolism and regulation

Organism: Vicia faba var. faba
Source: Plant Reactome R-VFA-2744345; GO: metabolic process (GO:0008152)

Inferred computationally, by protein orthology, from the curated rice pathway; names of forms and residue numbers follow that pathway's proteins.

Sub-pathways:
- Generation of precursor metabolites and energy
- Amino acid metabolism
- Amine and polyamine biosynthesis
- Carbohydrate metabolism
- Cofactor biosyntheses
- Detoxification
- Hormone signaling, transport, and metabolism
- Secondary metabolism
- Fatty acid and lipid metabolism
- Inorganic nutrients metabolism
- Nucleotide metabolism
- Photorespiration

Participating genes (sub-pathways included) (1099): Vfaba.Hedin2.R1.1g000080, Vfaba.Hedin2.R1.1g000240, Vfaba.Hedin2.R1.1g004120, Vfaba.Hedin2.R1.1g004160, Vfaba.Hedin2.R1.1g004200, Vfaba.Hedin2.R1.1g004280, Vfaba.Hedin2.R1.1g004320, Vfaba.Hedin2.R1.1g004640, Vfaba.Hedin2.R1.1g006400, Vfaba.Hedin2.R1.1g006440, Vfaba.Hedin2.R1.1g010440, Vfaba.Hedin2.R1.1g012560, Vfaba.Hedin2.R1.1g013880, Vfaba.Hedin2.R1.1g019320, Vfaba.Hedin2.R1.1g020320, Vfaba.Hedin2.R1.1g021560, Vfaba.Hedin2.R1.1g021600, Vfaba.Hedin2.R1.1g023920, Vfaba.Hedin2.R1.1g025280, Vfaba.Hedin2.R1.1g027080, Vfaba.Hedin2.R1.1g027120, Vfaba.Hedin2.R1.1g027760, Vfaba.Hedin2.R1.1g028080, Vfaba.Hedin2.R1.1g028480, Vfaba.Hedin2.R1.1g031200, Vfaba.Hedin2.R1.1g031760, Vfaba.Hedin2.R1.1g034720, Vfaba.Hedin2.R1.1g036440, Vfaba.Hedin2.R1.1g041080, Vfaba.Hedin2.R1.1g059320, Vfaba.Hedin2.R1.1g060000, Vfaba.Hedin2.R1.1g062240, Vfaba.Hedin2.R1.1g062400, Vfaba.Hedin2.R1.1g063000, Vfaba.Hedin2.R1.1g068200, Vfaba.Hedin2.R1.1g068440, Vfaba.Hedin2.R1.1g082360, Vfaba.Hedin2.R1.1g083480, Vfaba.Hedin2.R1.1g083520, Vfaba.Hedin2.R1.1g085280, Vfaba.Hedin2.R1.1g086560, Vfaba.Hedin2.R1.1g086960, Vfaba.Hedin2.R1.1g087640, Vfaba.Hedin2.R1.1g089440, Vfaba.Hedin2.R1.1g091160, Vfaba.Hedin2.R1.1g096360, Vfaba.Hedin2.R1.1g106480, Vfaba.Hedin2.R1.1g109360, Vfaba.Hedin2.R1.1g110000, Vfaba.Hedin2.R1.1g112240, Vfaba.Hedin2.R1.1g112320, Vfaba.Hedin2.R1.1g116160, Vfaba.Hedin2.R1.1g116280, Vfaba.Hedin2.R1.1g117640, Vfaba.Hedin2.R1.1g117800, Vfaba.Hedin2.R1.1g118480, Vfaba.Hedin2.R1.1g120520, Vfaba.Hedin2.R1.1g121000, Vfaba.Hedin2.R1.1g122240, Vfaba.Hedin2.R1.1g123200, Vfaba.Hedin2.R1.1g124840, Vfaba.Hedin2.R1.1g126040, Vfaba.Hedin2.R1.1g126920, Vfaba.Hedin2.R1.1g128240, Vfaba.Hedin2.R1.1g128360, Vfaba.Hedin2.R1.1g129000, Vfaba.Hedin2.R1.1g129920, Vfaba.Hedin2.R1.1g137000, Vfaba.Hedin2.R1.1g137040, Vfaba.Hedin2.R1.1g138720, Vfaba.Hedin2.R1.1g143600, Vfaba.Hedin2.R1.1g144040, Vfaba.Hedin2.R1.1g144240, Vfaba.Hedin2.R1.1g147000, Vfaba.Hedin2.R1.1g148080, Vfaba.Hedin2.R1.1g150280, Vfaba.Hedin2.R1.1g154840, Vfaba.Hedin2.R1.1g157120, Vfaba.Hedin2.R1.1g158440, Vfaba.Hedin2.R1.1g161120, Vfaba.Hedin2.R1.1g163760, Vfaba.Hedin2.R1.1g167960, Vfaba.Hedin2.R1.1g168000, Vfaba.Hedin2.R1.1g170240, Vfaba.Hedin2.R1.1g170320, Vfaba.Hedin2.R1.1g171800, Vfaba.Hedin2.R1.1g172000, Vfaba.Hedin2.R1.1g174240, Vfaba.Hedin2.R1.1g178600, Vfaba.Hedin2.R1.1g178880, Vfaba.Hedin2.R1.1g178960, Vfaba.Hedin2.R1.1g179000, Vfaba.Hedin2.R1.1g179040, Vfaba.Hedin2.R1.1g182360, Vfaba.Hedin2.R1.1g184240, Vfaba.Hedin2.R1.1g184520, Vfaba.Hedin2.R1.1g184960, Vfaba.Hedin2.R1.1g185040, Vfaba.Hedin2.R1.1g186400, Vfaba.Hedin2.R1.1g192320, Vfaba.Hedin2.R1.1g193280, Vfaba.Hedin2.R1.1g198600, Vfaba.Hedin2.R1.1g198640, Vfaba.Hedin2.R1.1g202880, Vfaba.Hedin2.R1.1g206080, Vfaba.Hedin2.R1.1g208520, Vfaba.Hedin2.R1.1g213960, Vfaba.Hedin2.R1.1g217440, Vfaba.Hedin2.R1.1g218320, Vfaba.Hedin2.R1.1g221400, Vfaba.Hedin2.R1.1g226040, Vfaba.Hedin2.R1.1g226920, Vfaba.Hedin2.R1.1g227680, Vfaba.Hedin2.R1.1g232520, Vfaba.Hedin2.R1.1g232600, Vfaba.Hedin2.R1.1g233320, Vfaba.Hedin2.R1.1g233560, Vfaba.Hedin2.R1.1g236160, Vfaba.Hedin2.R1.1g236320, Vfaba.Hedin2.R1.1g238280, Vfaba.Hedin2.R1.1g238840, Vfaba.Hedin2.R1.1g239720, Vfaba.Hedin2.R1.1g240840, Vfaba.Hedin2.R1.1g242440, Vfaba.Hedin2.R1.1g242800, Vfaba.Hedin2.R1.1g243680, Vfaba.Hedin2.R1.1g245680, Vfaba.Hedin2.R1.1g245920, Vfaba.Hedin2.R1.1g254080, Vfaba.Hedin2.R1.1g258320, Vfaba.Hedin2.R1.1g260120, Vfaba.Hedin2.R1.1g260200, Vfaba.Hedin2.R1.1g260240, Vfaba.Hedin2.R1.1g261360, Vfaba.Hedin2.R1.1g261520, Vfaba.Hedin2.R1.1g265840, Vfaba.Hedin2.R1.1g265880, Vfaba.Hedin2.R1.1g269200, Vfaba.Hedin2.R1.1g269680, Vfaba.Hedin2.R1.1g270240, Vfaba.Hedin2.R1.1g274640, Vfaba.Hedin2.R1.1g276560, Vfaba.Hedin2.R1.1g280040, Vfaba.Hedin2.R1.1g280080, Vfaba.Hedin2.R1.1g282920, Vfaba.Hedin2.R1.1g283720, Vfaba.Hedin2.R1.1g286320, Vfaba.Hedin2.R1.1g286920, Vfaba.Hedin2.R1.1g287480, Vfaba.Hedin2.R1.1g288040, Vfaba.Hedin2.R1.1g288200, Vfaba.Hedin2.R1.1g289360, Vfaba.Hedin2.R1.1g291360, Vfaba.Hedin2.R1.1g291720, Vfaba.Hedin2.R1.1g298400, Vfaba.Hedin2.R1.1g301280, Vfaba.Hedin2.R1.1g301400, Vfaba.Hedin2.R1.1g302000, Vfaba.Hedin2.R1.1g302080, Vfaba.Hedin2.R1.1g303080, Vfaba.Hedin2.R1.1g303320, Vfaba.Hedin2.R1.1g303400, Vfaba.Hedin2.R1.1g304800, Vfaba.Hedin2.R1.1g304920, Vfaba.Hedin2.R1.1g305320, Vfaba.Hedin2.R1.1g305360, Vfaba.Hedin2.R1.1g307280, Vfaba.Hedin2.R1.1g307320, Vfaba.Hedin2.R1.1g310480, Vfaba.Hedin2.R1.1g315600, Vfaba.Hedin2.R1.1g319160, Vfaba.Hedin2.R1.1g321560, Vfaba.Hedin2.R1.1g322840, Vfaba.Hedin2.R1.1g326800, Vfaba.Hedin2.R1.1g328200, Vfaba.Hedin2.R1.1g330400, Vfaba.Hedin2.R1.1g331200, Vfaba.Hedin2.R1.1g335320, Vfaba.Hedin2.R1.1g337320, Vfaba.Hedin2.R1.1g337640, Vfaba.Hedin2.R1.1g339480, Vfaba.Hedin2.R1.1g340440, Vfaba.Hedin2.R1.1g347240, Vfaba.Hedin2.R1.1g347480, Vfaba.Hedin2.R1.1g347560, Vfaba.Hedin2.R1.1g347600, Vfaba.Hedin2.R1.1g348200, Vfaba.Hedin2.R1.1g348320, Vfaba.Hedin2.R1.1g350320, Vfaba.Hedin2.R1.1g350360, Vfaba.Hedin2.R1.1g352040, Vfaba.Hedin2.R1.1g352400, Vfaba.Hedin2.R1.1g353200, Vfaba.Hedin2.R1.1g353520, Vfaba.Hedin2.R1.1g355280, Vfaba.Hedin2.R1.1g356080, Vfaba.Hedin2.R1.1g358640, Vfaba.Hedin2.R1.1g358680, Vfaba.Hedin2.R1.1g359360, Vfaba.Hedin2.R1.1g360400, Vfaba.Hedin2.R1.1g361400, Vfaba.Hedin2.R1.1g361480, Vfaba.Hedin2.R1.1g365600, Vfaba.Hedin2.R1.1g365920, Vfaba.Hedin2.R1.1g367920, Vfaba.Hedin2.R1.1g371000, Vfaba.Hedin2.R1.1g373800, Vfaba.Hedin2.R1.1g374120, Vfaba.Hedin2.R1.1g374920, Vfaba.Hedin2.R1.1g375040, Vfaba.Hedin2.R1.1g375280, Vfaba.Hedin2.R1.1g375840, Vfaba.Hedin2.R1.1g375880, Vfaba.Hedin2.R1.1g375920, Vfaba.Hedin2.R1.1g376480, Vfaba.Hedin2.R1.1g376960, Vfaba.Hedin2.R1.1g377400, Vfaba.Hedin2.R1.1g379040, Vfaba.Hedin2.R1.1g379720, Vfaba.Hedin2.R1.1g382120, Vfaba.Hedin2.R1.1g383920, Vfaba.Hedin2.R1.1g384520, Vfaba.Hedin2.R1.1g387160, Vfaba.Hedin2.R1.1g387360, Vfaba.Hedin2.R1.1g388080, Vfaba.Hedin2.R1.1g390000, Vfaba.Hedin2.R1.1g392600, Vfaba.Hedin2.R1.1g394960, Vfaba.Hedin2.R1.1g396840, Vfaba.Hedin2.R1.1g397160, Vfaba.Hedin2.R1.1g405320, Vfaba.Hedin2.R1.1g405600, Vfaba.Hedin2.R1.1g405640, Vfaba.Hedin2.R1.1g406640, Vfaba.Hedin2.R1.1g407840, Vfaba.Hedin2.R1.1g407920, Vfaba.Hedin2.R1.1g408040, Vfaba.Hedin2.R1.1g410440, Vfaba.Hedin2.R1.1g412960, Vfaba.Hedin2.R1.1g421120, Vfaba.Hedin2.R1.1g421480, Vfaba.Hedin2.R1.1g427840, Vfaba.Hedin2.R1.1g427880, Vfaba.Hedin2.R1.1g435160, Vfaba.Hedin2.R1.1g435480, Vfaba.Hedin2.R1.1g435800, Vfaba.Hedin2.R1.1g435840, Vfaba.Hedin2.R1.1g437320, Vfaba.Hedin2.R1.1g438120, Vfaba.Hedin2.R1.1g438480, Vfaba.Hedin2.R1.1g441240, Vfaba.Hedin2.R1.1g443320, Vfaba.Hedin2.R1.1g445160, Vfaba.Hedin2.R1.1g447080, Vfaba.Hedin2.R1.1g448240, Vfaba.Hedin2.R1.1g452720, Vfaba.Hedin2.R1.1g454120, Vfaba.Hedin2.R1.1g454360, Vfaba.Hedin2.R1.1g454720, Vfaba.Hedin2.R1.1g454960, Vfaba.Hedin2.R1.1g456520, Vfaba.Hedin2.R1.1g456640, Vfaba.Hedin2.R1.1g460160, Vfaba.Hedin2.R1.1g462720, Vfaba.Hedin2.R1.1g466600, Vfaba.Hedin2.R1.1g467200, Vfaba.Hedin2.R1.1g470480, Vfaba.Hedin2.R1.1g471520, Vfaba.Hedin2.R1.1g475320, Vfaba.Hedin2.R1.1g475360, Vfaba.Hedin2.R1.1g478240, Vfaba.Hedin2.R1.1g478280, Vfaba.Hedin2.R1.1g480040, Vfaba.Hedin2.R1.1g480080, Vfaba.Hedin2.R1.1g480360, Vfaba.Hedin2.R1.1g483480, Vfaba.Hedin2.R1.1g485240, Vfaba.Hedin2.R1.1g485480, Vfaba.Hedin2.R1.1g485520, Vfaba.Hedin2.R1.1g485560, Vfaba.Hedin2.R1.1g485880, Vfaba.Hedin2.R1.1g488440, Vfaba.Hedin2.R1.1g488840, Vfaba.Hedin2.R1.1g489320, Vfaba.Hedin2.R1.1g492680, Vfaba.Hedin2.R1.1g492800, Vfaba.Hedin2.R1.1g493520, Vfaba.Hedin2.R1.1g494320, Vfaba.Hedin2.R1.1g494600, Vfaba.Hedin2.R1.1g495280, Vfaba.Hedin2.R1.2g002680, Vfaba.Hedin2.R1.2g003840, Vfaba.Hedin2.R1.2g003880, Vfaba.Hedin2.R1.2g004520, Vfaba.Hedin2.R1.2g004600, Vfaba.Hedin2.R1.2g006920, Vfaba.Hedin2.R1.2g007000, Vfaba.Hedin2.R1.2g010400, Vfaba.Hedin2.R1.2g015400, Vfaba.Hedin2.R1.2g018160, Vfaba.Hedin2.R1.2g019920, Vfaba.Hedin2.R1.2g020200, Vfaba.Hedin2.R1.2g021240, Vfaba.Hedin2.R1.2g025440, Vfaba.Hedin2.R1.2g025480, Vfaba.Hedin2.R1.2g025600, Vfaba.Hedin2.R1.2g027320, Vfaba.Hedin2.R1.2g027760, Vfaba.Hedin2.R1.2g028120, Vfaba.Hedin2.R1.2g031080, Vfaba.Hedin2.R1.2g035040, Vfaba.Hedin2.R1.2g035080, Vfaba.Hedin2.R1.2g035800, Vfaba.Hedin2.R1.2g038040, Vfaba.Hedin2.R1.2g038360, Vfaba.Hedin2.R1.2g040120, Vfaba.Hedin2.R1.2g040280, Vfaba.Hedin2.R1.2g041120, Vfaba.Hedin2.R1.2g044040, Vfaba.Hedin2.R1.2g049200, Vfaba.Hedin2.R1.2g053440, Vfaba.Hedin2.R1.2g056200, Vfaba.Hedin2.R1.2g056360, Vfaba.Hedin2.R1.2g057880, Vfaba.Hedin2.R1.2g059440, Vfaba.Hedin2.R1.2g062960, Vfaba.Hedin2.R1.2g063080, Vfaba.Hedin2.R1.2g063240, Vfaba.Hedin2.R1.2g063280, Vfaba.Hedin2.R1.2g063320, Vfaba.Hedin2.R1.2g063360, Vfaba.Hedin2.R1.2g064280, Vfaba.Hedin2.R1.2g066520, Vfaba.Hedin2.R1.2g068000, Vfaba.Hedin2.R1.2g069880, Vfaba.Hedin2.R1.2g071920, Vfaba.Hedin2.R1.2g073840, Vfaba.Hedin2.R1.2g074200, Vfaba.Hedin2.R1.2g074320, Vfaba.Hedin2.R1.2g075120, Vfaba.Hedin2.R1.2g075400, Vfaba.Hedin2.R1.2g075680, Vfaba.Hedin2.R1.2g076320, Vfaba.Hedin2.R1.2g077240, Vfaba.Hedin2.R1.2g077680, Vfaba.Hedin2.R1.2g082320, Vfaba.Hedin2.R1.2g082960, Vfaba.Hedin2.R1.2g083000, Vfaba.Hedin2.R1.2g083080, Vfaba.Hedin2.R1.2g088920, Vfaba.Hedin2.R1.2g090120, Vfaba.Hedin2.R1.2g090320, Vfaba.Hedin2.R1.2g091320, Vfaba.Hedin2.R1.2g091720, Vfaba.Hedin2.R1.2g092160, Vfaba.Hedin2.R1.2g092760, Vfaba.Hedin2.R1.2g093640, Vfaba.Hedin2.R1.2g094000, Vfaba.Hedin2.R1.2g095760, Vfaba.Hedin2.R1.2g095800, Vfaba.Hedin2.R1.2g096080, Vfaba.Hedin2.R1.2g096320, Vfaba.Hedin2.R1.2g100240, Vfaba.Hedin2.R1.2g100600, Vfaba.Hedin2.R1.2g100880, Vfaba.Hedin2.R1.2g102080, Vfaba.Hedin2.R1.2g103080, Vfaba.Hedin2.R1.2g104520, Vfaba.Hedin2.R1.2g108120, Vfaba.Hedin2.R1.2g108560, Vfaba.Hedin2.R1.2g109880, Vfaba.Hedin2.R1.2g110480, Vfaba.Hedin2.R1.2g112920, Vfaba.Hedin2.R1.2g113280, Vfaba.Hedin2.R1.2g114440, Vfaba.Hedin2.R1.2g114480, Vfaba.Hedin2.R1.2g117360, Vfaba.Hedin2.R1.2g118760, Vfaba.Hedin2.R1.2g120920, Vfaba.Hedin2.R1.2g120960, Vfaba.Hedin2.R1.2g121360, Vfaba.Hedin2.R1.2g121480, Vfaba.Hedin2.R1.2g123320, Vfaba.Hedin2.R1.2g125360, Vfaba.Hedin2.R1.2g127680, Vfaba.Hedin2.R1.2g127720, Vfaba.Hedin2.R1.2g127760, Vfaba.Hedin2.R1.2g127800, Vfaba.Hedin2.R1.2g127840, Vfaba.Hedin2.R1.2g127880, Vfaba.Hedin2.R1.2g129920, Vfaba.Hedin2.R1.2g131040, Vfaba.Hedin2.R1.2g133440, Vfaba.Hedin2.R1.2g137840, Vfaba.Hedin2.R1.2g142400, Vfaba.Hedin2.R1.2g144080, Vfaba.Hedin2.R1.2g145960, Vfaba.Hedin2.R1.2g149440, Vfaba.Hedin2.R1.2g151920, Vfaba.Hedin2.R1.2g152040, Vfaba.Hedin2.R1.2g157280, Vfaba.Hedin2.R1.2g158840, Vfaba.Hedin2.R1.2g160680, Vfaba.Hedin2.R1.2g162360, Vfaba.Hedin2.R1.2g162880, Vfaba.Hedin2.R1.2g163960, Vfaba.Hedin2.R1.2g164280, Vfaba.Hedin2.R1.2g164400, Vfaba.Hedin2.R1.2g167840, Vfaba.Hedin2.R1.2g167920, Vfaba.Hedin2.R1.2g172560, Vfaba.Hedin2.R1.2g172720, Vfaba.Hedin2.R1.2g173840, Vfaba.Hedin2.R1.2g174360, Vfaba.Hedin2.R1.2g179800, Vfaba.Hedin2.R1.2g179960, Vfaba.Hedin2.R1.2g185200, Vfaba.Hedin2.R1.2g186000, Vfaba.Hedin2.R1.2g186640, Vfaba.Hedin2.R1.2g188640, Vfaba.Hedin2.R1.2g192080, Vfaba.Hedin2.R1.2g192600, Vfaba.Hedin2.R1.2g193240, Vfaba.Hedin2.R1.2g194160, Vfaba.Hedin2.R1.2g196280, Vfaba.Hedin2.R1.2g197400, Vfaba.Hedin2.R1.2g198120, Vfaba.Hedin2.R1.2g199760, Vfaba.Hedin2.R1.2g199840, Vfaba.Hedin2.R1.2g200840, Vfaba.Hedin2.R1.2g201080, Vfaba.Hedin2.R1.2g201160, Vfaba.Hedin2.R1.2g204560, Vfaba.Hedin2.R1.2g207000, Vfaba.Hedin2.R1.2g208600, Vfaba.Hedin2.R1.2g208800, Vfaba.Hedin2.R1.2g210200, Vfaba.Hedin2.R1.2g212120, Vfaba.Hedin2.R1.2g218080, Vfaba.Hedin2.R1.2g219600, Vfaba.Hedin2.R1.2g220560, Vfaba.Hedin2.R1.2g222960, Vfaba.Hedin2.R1.2g239200, Vfaba.Hedin2.R1.2g239600, Vfaba.Hedin2.R1.2g239640, Vfaba.Hedin2.R1.2g239680, Vfaba.Hedin2.R1.2g240560, Vfaba.Hedin2.R1.2g240840, Vfaba.Hedin2.R1.2g244160, Vfaba.Hedin2.R1.2g245560, Vfaba.Hedin2.R1.2g250480, Vfaba.Hedin2.R1.2g252080, Vfaba.Hedin2.R1.2g252120, Vfaba.Hedin2.R1.2g252160, Vfaba.Hedin2.R1.2g252200, Vfaba.Hedin2.R1.2g253520, Vfaba.Hedin2.R1.2g264320, Vfaba.Hedin2.R1.2g266000, Vfaba.Hedin2.R1.2g267360, Vfaba.Hedin2.R1.2g267920, Vfaba.Hedin2.R1.2g267960, Vfaba.Hedin2.R1.2g268200, Vfaba.Hedin2.R1.2g270920, Vfaba.Hedin2.R1.2g271200, Vfaba.Hedin2.R1.2g271640, Vfaba.Hedin2.R1.2g273640, Vfaba.Hedin2.R1.2g275040, Vfaba.Hedin2.R1.2g276400, Vfaba.Hedin2.R1.2g276720, Vfaba.Hedin2.R1.2g277040, Vfaba.Hedin2.R1.3g000120, Vfaba.Hedin2.R1.3g000240, Vfaba.Hedin2.R1.3g002760, Vfaba.Hedin2.R1.3g006040, Vfaba.Hedin2.R1.3g006760, Vfaba.Hedin2.R1.3g008480, Vfaba.Hedin2.R1.3g008640, Vfaba.Hedin2.R1.3g011360, Vfaba.Hedin2.R1.3g013760, Vfaba.Hedin2.R1.3g015040, Vfaba.Hedin2.R1.3g016040, Vfaba.Hedin2.R1.3g019560, Vfaba.Hedin2.R1.3g020040, Vfaba.Hedin2.R1.3g021480, Vfaba.Hedin2.R1.3g023640, Vfaba.Hedin2.R1.3g024160, Vfaba.Hedin2.R1.3g025920, Vfaba.Hedin2.R1.3g027280, Vfaba.Hedin2.R1.3g032120, Vfaba.Hedin2.R1.3g034320, Vfaba.Hedin2.R1.3g035000, Vfaba.Hedin2.R1.3g040600, Vfaba.Hedin2.R1.3g040720, Vfaba.Hedin2.R1.3g040760, Vfaba.Hedin2.R1.3g042880, Vfaba.Hedin2.R1.3g042960, Vfaba.Hedin2.R1.3g044080, Vfaba.Hedin2.R1.3g045000, Vfaba.Hedin2.R1.3g046040, Vfaba.Hedin2.R1.3g046560, Vfaba.Hedin2.R1.3g048680, Vfaba.Hedin2.R1.3g048760, Vfaba.Hedin2.R1.3g048960, Vfaba.Hedin2.R1.3g054400, Vfaba.Hedin2.R1.3g056680, Vfaba.Hedin2.R1.3g056800, Vfaba.Hedin2.R1.3g057120, Vfaba.Hedin2.R1.3g059560, Vfaba.Hedin2.R1.3g059680, Vfaba.Hedin2.R1.3g062120, Vfaba.Hedin2.R1.3g062200, Vfaba.Hedin2.R1.3g062720, Vfaba.Hedin2.R1.3g065480, Vfaba.Hedin2.R1.3g067400, Vfaba.Hedin2.R1.3g068120, Vfaba.Hedin2.R1.3g069400, Vfaba.Hedin2.R1.3g070600, Vfaba.Hedin2.R1.3g071960, Vfaba.Hedin2.R1.3g072800, Vfaba.Hedin2.R1.3g073200, Vfaba.Hedin2.R1.3g076040, Vfaba.Hedin2.R1.3g078000, Vfaba.Hedin2.R1.3g078720, Vfaba.Hedin2.R1.3g079400, Vfaba.Hedin2.R1.3g079880, Vfaba.Hedin2.R1.3g079960, Vfaba.Hedin2.R1.3g081120, Vfaba.Hedin2.R1.3g082000, Vfaba.Hedin2.R1.3g082400, Vfaba.Hedin2.R1.3g083240, Vfaba.Hedin2.R1.3g084560, Vfaba.Hedin2.R1.3g084960, Vfaba.Hedin2.R1.3g087960, Vfaba.Hedin2.R1.3g089080, Vfaba.Hedin2.R1.3g090480, Vfaba.Hedin2.R1.3g092600, Vfaba.Hedin2.R1.3g093880, Vfaba.Hedin2.R1.3g094560, Vfaba.Hedin2.R1.3g100480, Vfaba.Hedin2.R1.3g100880, Vfaba.Hedin2.R1.3g103960, Vfaba.Hedin2.R1.3g104160, Vfaba.Hedin2.R1.3g104440, Vfaba.Hedin2.R1.3g108760, Vfaba.Hedin2.R1.3g117160, Vfaba.Hedin2.R1.3g117200, Vfaba.Hedin2.R1.3g117800, Vfaba.Hedin2.R1.3g119280, Vfaba.Hedin2.R1.3g119880, Vfaba.Hedin2.R1.3g120840, Vfaba.Hedin2.R1.3g122080, Vfaba.Hedin2.R1.3g125560, Vfaba.Hedin2.R1.3g126760, Vfaba.Hedin2.R1.3g129560, Vfaba.Hedin2.R1.3g129600, Vfaba.Hedin2.R1.3g129640, Vfaba.Hedin2.R1.3g129720, Vfaba.Hedin2.R1.3g129760, Vfaba.Hedin2.R1.3g129840, Vfaba.Hedin2.R1.3g137760, Vfaba.Hedin2.R1.3g138920, Vfaba.Hedin2.R1.3g140440, Vfaba.Hedin2.R1.3g140840, Vfaba.Hedin2.R1.3g143200, Vfaba.Hedin2.R1.3g145720, Vfaba.Hedin2.R1.3g146240, Vfaba.Hedin2.R1.3g146280, Vfaba.Hedin2.R1.3g150280, Vfaba.Hedin2.R1.3g156600, Vfaba.Hedin2.R1.3g158320, Vfaba.Hedin2.R1.3g158440, Vfaba.Hedin2.R1.3g159800, Vfaba.Hedin2.R1.3g160760, Vfaba.Hedin2.R1.3g160920, Vfaba.Hedin2.R1.3g170640, Vfaba.Hedin2.R1.3g170800, Vfaba.Hedin2.R1.3g172040, Vfaba.Hedin2.R1.3g172080, Vfaba.Hedin2.R1.3g178040, Vfaba.Hedin2.R1.3g178080, Vfaba.Hedin2.R1.3g180280, Vfaba.Hedin2.R1.3g180400, Vfaba.Hedin2.R1.3g181200, Vfaba.Hedin2.R1.3g181560, Vfaba.Hedin2.R1.3g182760, Vfaba.Hedin2.R1.3g186320, Vfaba.Hedin2.R1.3g187200, Vfaba.Hedin2.R1.3g188160, Vfaba.Hedin2.R1.3g188280, Vfaba.Hedin2.R1.3g192000, Vfaba.Hedin2.R1.3g193880, Vfaba.Hedin2.R1.3g194680, Vfaba.Hedin2.R1.3g195360, Vfaba.Hedin2.R1.3g195440, Vfaba.Hedin2.R1.3g197560, Vfaba.Hedin2.R1.3g198320, Vfaba.Hedin2.R1.3g199160, Vfaba.Hedin2.R1.3g199720, Vfaba.Hedin2.R1.3g199800, Vfaba.Hedin2.R1.3g200400, Vfaba.Hedin2.R1.3g202800, Vfaba.Hedin2.R1.3g204000, Vfaba.Hedin2.R1.3g207600, Vfaba.Hedin2.R1.3g207640, Vfaba.Hedin2.R1.3g207800, Vfaba.Hedin2.R1.3g209000, Vfaba.Hedin2.R1.3g210320, Vfaba.Hedin2.R1.3g212400, Vfaba.Hedin2.R1.3g212480, Vfaba.Hedin2.R1.3g213120, Vfaba.Hedin2.R1.3g214440, Vfaba.Hedin2.R1.3g219320, Vfaba.Hedin2.R1.3g220120, Vfaba.Hedin2.R1.3g220600, Vfaba.Hedin2.R1.3g222080, Vfaba.Hedin2.R1.3g222120, Vfaba.Hedin2.R1.3g222160, Vfaba.Hedin2.R1.3g222720, Vfaba.Hedin2.R1.3g224200, Vfaba.Hedin2.R1.3g229040, Vfaba.Hedin2.R1.3g229520, Vfaba.Hedin2.R1.3g234120, Vfaba.Hedin2.R1.3g234400, Vfaba.Hedin2.R1.3g236120, Vfaba.Hedin2.R1.4g002520, Vfaba.Hedin2.R1.4g002560, Vfaba.Hedin2.R1.4g005960, Vfaba.Hedin2.R1.4g007280, Vfaba.Hedin2.R1.4g010880, Vfaba.Hedin2.R1.4g012880, Vfaba.Hedin2.R1.4g012960, Vfaba.Hedin2.R1.4g015040, Vfaba.Hedin2.R1.4g015360, Vfaba.Hedin2.R1.4g017800, Vfaba.Hedin2.R1.4g019440, Vfaba.Hedin2.R1.4g023280, Vfaba.Hedin2.R1.4g023400, Vfaba.Hedin2.R1.4g024560, Vfaba.Hedin2.R1.4g028200, Vfaba.Hedin2.R1.4g029160, Vfaba.Hedin2.R1.4g035920, Vfaba.Hedin2.R1.4g036000, Vfaba.Hedin2.R1.4g036040, Vfaba.Hedin2.R1.4g038520, Vfaba.Hedin2.R1.4g038760, Vfaba.Hedin2.R1.4g041360, Vfaba.Hedin2.R1.4g041520, Vfaba.Hedin2.R1.4g042400, Vfaba.Hedin2.R1.4g042480, Vfaba.Hedin2.R1.4g045400, Vfaba.Hedin2.R1.4g045520, Vfaba.Hedin2.R1.4g047200, Vfaba.Hedin2.R1.4g047760, Vfaba.Hedin2.R1.4g047840, Vfaba.Hedin2.R1.4g049760, Vfaba.Hedin2.R1.4g050440, Vfaba.Hedin2.R1.4g052880, Vfaba.Hedin2.R1.4g058400, Vfaba.Hedin2.R1.4g058960, Vfaba.Hedin2.R1.4g064040, Vfaba.Hedin2.R1.4g065360, Vfaba.Hedin2.R1.4g066200, Vfaba.Hedin2.R1.4g066280, Vfaba.Hedin2.R1.4g066320, Vfaba.Hedin2.R1.4g066760, Vfaba.Hedin2.R1.4g069960, Vfaba.Hedin2.R1.4g073960, Vfaba.Hedin2.R1.4g076560, Vfaba.Hedin2.R1.4g079040, Vfaba.Hedin2.R1.4g079600, Vfaba.Hedin2.R1.4g081120, Vfaba.Hedin2.R1.4g081600, Vfaba.Hedin2.R1.4g085560, Vfaba.Hedin2.R1.4g091560, Vfaba.Hedin2.R1.4g092400, Vfaba.Hedin2.R1.4g094520, Vfaba.Hedin2.R1.4g095400, Vfaba.Hedin2.R1.4g099560, Vfaba.Hedin2.R1.4g100600, Vfaba.Hedin2.R1.4g100680, Vfaba.Hedin2.R1.4g103520, Vfaba.Hedin2.R1.4g103600, Vfaba.Hedin2.R1.4g105840, Vfaba.Hedin2.R1.4g106560, Vfaba.Hedin2.R1.4g106760, Vfaba.Hedin2.R1.4g107560, Vfaba.Hedin2.R1.4g109000, Vfaba.Hedin2.R1.4g109280, Vfaba.Hedin2.R1.4g109440, Vfaba.Hedin2.R1.4g109480, Vfaba.Hedin2.R1.4g109600, Vfaba.Hedin2.R1.4g109720, Vfaba.Hedin2.R1.4g113800, Vfaba.Hedin2.R1.4g113840, Vfaba.Hedin2.R1.4g113880, Vfaba.Hedin2.R1.4g115080, Vfaba.Hedin2.R1.4g115400, Vfaba.Hedin2.R1.4g118640, Vfaba.Hedin2.R1.4g119280, Vfaba.Hedin2.R1.4g119440, Vfaba.Hedin2.R1.4g122720, Vfaba.Hedin2.R1.4g125040, Vfaba.Hedin2.R1.4g128120, Vfaba.Hedin2.R1.4g128680, Vfaba.Hedin2.R1.4g131560, Vfaba.Hedin2.R1.4g134080, Vfaba.Hedin2.R1.4g135320, Vfaba.Hedin2.R1.4g136640, Vfaba.Hedin2.R1.4g138360, Vfaba.Hedin2.R1.4g138520, Vfaba.Hedin2.R1.4g139760, Vfaba.Hedin2.R1.4g143040, Vfaba.Hedin2.R1.4g143800, Vfaba.Hedin2.R1.4g146880, Vfaba.Hedin2.R1.4g148640, Vfaba.Hedin2.R1.4g148960, Vfaba.Hedin2.R1.4g150200, Vfaba.Hedin2.R1.4g152520, Vfaba.Hedin2.R1.4g153120, Vfaba.Hedin2.R1.4g154520, Vfaba.Hedin2.R1.4g156560, Vfaba.Hedin2.R1.4g156840, Vfaba.Hedin2.R1.4g157520, Vfaba.Hedin2.R1.4g158240, Vfaba.Hedin2.R1.4g158880, Vfaba.Hedin2.R1.4g161680, Vfaba.Hedin2.R1.4g162040, Vfaba.Hedin2.R1.4g163680, Vfaba.Hedin2.R1.4g164280, Vfaba.Hedin2.R1.4g164360, Vfaba.Hedin2.R1.4g164840, Vfaba.Hedin2.R1.4g166120, Vfaba.Hedin2.R1.4g166800, Vfaba.Hedin2.R1.4g167040, Vfaba.Hedin2.R1.4g169320, Vfaba.Hedin2.R1.4g175320, Vfaba.Hedin2.R1.4g178080, Vfaba.Hedin2.R1.4g180440, Vfaba.Hedin2.R1.4g180560, Vfaba.Hedin2.R1.4g180640, Vfaba.Hedin2.R1.4g186200, Vfaba.Hedin2.R1.4g186240, Vfaba.Hedin2.R1.4g186640, Vfaba.Hedin2.R1.4g189640, Vfaba.Hedin2.R1.4g189840, Vfaba.Hedin2.R1.4g189920, Vfaba.Hedin2.R1.4g194200, Vfaba.Hedin2.R1.4g195040, Vfaba.Hedin2.R1.4g197840, Vfaba.Hedin2.R1.4g198160, Vfaba.Hedin2.R1.4g200360, Vfaba.Hedin2.R1.4g203240, Vfaba.Hedin2.R1.4g204320, Vfaba.Hedin2.R1.4g204360, Vfaba.Hedin2.R1.4g205320, Vfaba.Hedin2.R1.4g206480, Vfaba.Hedin2.R1.4g208440, Vfaba.Hedin2.R1.4g209240, Vfaba.Hedin2.R1.4g209520, Vfaba.Hedin2.R1.4g212240, Vfaba.Hedin2.R1.4g212280, Vfaba.Hedin2.R1.4g212440, Vfaba.Hedin2.R1.4g212800, Vfaba.Hedin2.R1.4g215520, Vfaba.Hedin2.R1.4g218200, Vfaba.Hedin2.R1.4g219360, Vfaba.Hedin2.R1.4g219440, Vfaba.Hedin2.R1.4g219520, Vfaba.Hedin2.R1.4g220120, Vfaba.Hedin2.R1.4g221480, Vfaba.Hedin2.R1.4g222080, Vfaba.Hedin2.R1.4g223080, Vfaba.Hedin2.R1.4g224480, Vfaba.Hedin2.R1.4g226760, Vfaba.Hedin2.R1.4g229520, Vfaba.Hedin2.R1.4g229840, Vfaba.Hedin2.R1.4g232000, Vfaba.Hedin2.R1.4g232400, Vfaba.Hedin2.R1.4g232720, Vfaba.Hedin2.R1.4g233040, Vfaba.Hedin2.R1.4g233280, Vfaba.Hedin2.R1.4g235560, Vfaba.Hedin2.R1.4g237600, Vfaba.Hedin2.R1.5g000920, Vfaba.Hedin2.R1.5g000960, Vfaba.Hedin2.R1.5g002520, Vfaba.Hedin2.R1.5g003440, Vfaba.Hedin2.R1.5g003760, Vfaba.Hedin2.R1.5g003840, Vfaba.Hedin2.R1.5g004960, Vfaba.Hedin2.R1.5g006600, Vfaba.Hedin2.R1.5g008400, Vfaba.Hedin2.R1.5g010040, Vfaba.Hedin2.R1.5g010080, Vfaba.Hedin2.R1.5g010160, Vfaba.Hedin2.R1.5g011160, Vfaba.Hedin2.R1.5g012040, Vfaba.Hedin2.R1.5g013640, Vfaba.Hedin2.R1.5g020520, Vfaba.Hedin2.R1.5g021480, Vfaba.Hedin2.R1.5g023720, Vfaba.Hedin2.R1.5g025160, Vfaba.Hedin2.R1.5g026080, Vfaba.Hedin2.R1.5g026840, Vfaba.Hedin2.R1.5g027120, Vfaba.Hedin2.R1.5g034520, Vfaba.Hedin2.R1.5g034920, Vfaba.Hedin2.R1.5g038640, Vfaba.Hedin2.R1.5g039840, Vfaba.Hedin2.R1.5g041560, Vfaba.Hedin2.R1.5g046440, Vfaba.Hedin2.R1.5g049720, Vfaba.Hedin2.R1.5g050000, Vfaba.Hedin2.R1.5g051640, Vfaba.Hedin2.R1.5g051760, Vfaba.Hedin2.R1.5g052280, Vfaba.Hedin2.R1.5g055640, Vfaba.Hedin2.R1.5g056160, Vfaba.Hedin2.R1.5g056680, Vfaba.Hedin2.R1.5g059240, Vfaba.Hedin2.R1.5g060160, Vfaba.Hedin2.R1.5g062040, Vfaba.Hedin2.R1.5g065080, Vfaba.Hedin2.R1.5g065160, Vfaba.Hedin2.R1.5g070640, Vfaba.Hedin2.R1.5g071720, Vfaba.Hedin2.R1.5g072160, Vfaba.Hedin2.R1.5g072800, Vfaba.Hedin2.R1.5g076240, Vfaba.Hedin2.R1.5g081600, Vfaba.Hedin2.R1.5g082360, Vfaba.Hedin2.R1.5g084200, Vfaba.Hedin2.R1.5g084520, Vfaba.Hedin2.R1.5g086520, Vfaba.Hedin2.R1.5g088640, Vfaba.Hedin2.R1.5g090400, Vfaba.Hedin2.R1.5g096800, Vfaba.Hedin2.R1.5g100640, Vfaba.Hedin2.R1.5g101040, Vfaba.Hedin2.R1.5g101600, Vfaba.Hedin2.R1.5g101640, Vfaba.Hedin2.R1.5g102280, Vfaba.Hedin2.R1.5g107640, Vfaba.Hedin2.R1.5g107680, Vfaba.Hedin2.R1.5g109920, Vfaba.Hedin2.R1.5g112280, Vfaba.Hedin2.R1.5g113560, Vfaba.Hedin2.R1.5g115240, Vfaba.Hedin2.R1.5g115600, Vfaba.Hedin2.R1.5g116560, Vfaba.Hedin2.R1.5g116760, Vfaba.Hedin2.R1.5g118640, Vfaba.Hedin2.R1.5g118800, Vfaba.Hedin2.R1.5g118880, Vfaba.Hedin2.R1.5g121040, Vfaba.Hedin2.R1.5g121200, Vfaba.Hedin2.R1.5g122880, Vfaba.Hedin2.R1.5g124000, Vfaba.Hedin2.R1.5g128040, Vfaba.Hedin2.R1.5g128280, Vfaba.Hedin2.R1.5g128320, Vfaba.Hedin2.R1.5g128360, Vfaba.Hedin2.R1.5g128880, Vfaba.Hedin2.R1.5g135920, Vfaba.Hedin2.R1.5g136800, Vfaba.Hedin2.R1.5g137240, Vfaba.Hedin2.R1.5g137280, Vfaba.Hedin2.R1.5g137320, Vfaba.Hedin2.R1.5g137360, Vfaba.Hedin2.R1.5g137400, Vfaba.Hedin2.R1.5g137440, Vfaba.Hedin2.R1.5g137640, Vfaba.Hedin2.R1.5g137760, Vfaba.Hedin2.R1.5g137800, Vfaba.Hedin2.R1.5g141800, Vfaba.Hedin2.R1.5g141840, Vfaba.Hedin2.R1.5g141880, Vfaba.Hedin2.R1.5g142000, Vfaba.Hedin2.R1.5g144240, Vfaba.Hedin2.R1.5g147880, Vfaba.Hedin2.R1.5g149640, Vfaba.Hedin2.R1.5g155040, Vfaba.Hedin2.R1.5g158080, Vfaba.Hedin2.R1.5g159200, Vfaba.Hedin2.R1.5g161600, Vfaba.Hedin2.R1.5g161640, Vfaba.Hedin2.R1.5g164160, Vfaba.Hedin2.R1.5g164560, Vfaba.Hedin2.R1.5g165360, Vfaba.Hedin2.R1.5g169520, Vfaba.Hedin2.R1.5g170680, Vfaba.Hedin2.R1.5g171600, Vfaba.Hedin2.R1.5g173240, Vfaba.Hedin2.R1.5g176680, Vfaba.Hedin2.R1.5g179000, Vfaba.Hedin2.R1.5g180720, Vfaba.Hedin2.R1.5g181360, Vfaba.Hedin2.R1.5g183040, Vfaba.Hedin2.R1.5g185120, Vfaba.Hedin2.R1.5g185160, Vfaba.Hedin2.R1.5g187480, Vfaba.Hedin2.R1.5g187600, Vfaba.Hedin2.R1.5g187680, Vfaba.Hedin2.R1.5g190920, Vfaba.Hedin2.R1.5g192680, Vfaba.Hedin2.R1.6g000920, Vfaba.Hedin2.R1.6g001600, Vfaba.Hedin2.R1.6g002520, Vfaba.Hedin2.R1.6g004320, Vfaba.Hedin2.R1.6g013480, Vfaba.Hedin2.R1.6g017680, Vfaba.Hedin2.R1.6g019200, Vfaba.Hedin2.R1.6g020400, Vfaba.Hedin2.R1.6g020440, Vfaba.Hedin2.R1.6g020560, Vfaba.Hedin2.R1.6g020600, Vfaba.Hedin2.R1.6g023240, Vfaba.Hedin2.R1.6g024400, Vfaba.Hedin2.R1.6g027480, Vfaba.Hedin2.R1.6g028080, Vfaba.Hedin2.R1.6g031680, Vfaba.Hedin2.R1.6g033280, Vfaba.Hedin2.R1.6g033400, Vfaba.Hedin2.R1.6g033560, Vfaba.Hedin2.R1.6g034600, Vfaba.Hedin2.R1.6g037680, Vfaba.Hedin2.R1.6g037720, Vfaba.Hedin2.R1.6g040280, Vfaba.Hedin2.R1.6g043880, Vfaba.Hedin2.R1.6g046720, Vfaba.Hedin2.R1.6g047320, Vfaba.Hedin2.R1.6g049280, Vfaba.Hedin2.R1.6g049960, Vfaba.Hedin2.R1.6g050080, Vfaba.Hedin2.R1.6g050400, Vfaba.Hedin2.R1.6g050480, Vfaba.Hedin2.R1.6g052240, Vfaba.Hedin2.R1.6g053280, Vfaba.Hedin2.R1.6g053760, Vfaba.Hedin2.R1.6g058640, Vfaba.Hedin2.R1.6g065320, Vfaba.Hedin2.R1.6g065600, Vfaba.Hedin2.R1.6g065720, Vfaba.Hedin2.R1.6g065880, Vfaba.Hedin2.R1.6g068280, Vfaba.Hedin2.R1.6g070160, Vfaba.Hedin2.R1.6g071640, Vfaba.Hedin2.R1.6g071920, Vfaba.Hedin2.R1.6g072280, Vfaba.Hedin2.R1.6g073800, Vfaba.Hedin2.R1.6g074160, Vfaba.Hedin2.R1.6g076320, Vfaba.Hedin2.R1.6g080760, Vfaba.Hedin2.R1.6g087040, Vfaba.Hedin2.R1.6g088200, Vfaba.Hedin2.R1.6g091000, Vfaba.Hedin2.R1.6g092600, Vfaba.Hedin2.R1.6g093480, Vfaba.Hedin2.R1.6g099080, Vfaba.Hedin2.R1.6g099160, Vfaba.Hedin2.R1.6g100960, Vfaba.Hedin2.R1.6g101080, Vfaba.Hedin2.R1.6g101920, Vfaba.Hedin2.R1.6g103760, Vfaba.Hedin2.R1.6g103960, Vfaba.Hedin2.R1.6g104080, Vfaba.Hedin2.R1.6g108960, Vfaba.Hedin2.R1.6g109320, Vfaba.Hedin2.R1.6g115560, Vfaba.Hedin2.R1.6g115720, Vfaba.Hedin2.R1.6g115760, Vfaba.Hedin2.R1.6g120040, Vfaba.Hedin2.R1.6g121960, Vfaba.Hedin2.R1.6g126880, Vfaba.Hedin2.R1.6g126960, Vfaba.Hedin2.R1.6g127080, Vfaba.Hedin2.R1.6g129040, Vfaba.Hedin2.R1.6g129080, Vfaba.Hedin2.R1.6g131280, Vfaba.Hedin2.R1.6g134240, Vfaba.Hedin2.R1.6g137920, Vfaba.Hedin2.R1.6g140840, Vfaba.Hedin2.R1.6g142840, Vfaba.Hedin2.R1.6g148840, Vfaba.Hedin2.R1.6g149040, Vfaba.Hedin2.R1.6g149240, Vfaba.Hedin2.R1.6g151360, Vfaba.Hedin2.R1.6g152040, Vfaba.Hedin2.R1.6g156080, Vfaba.Hedin2.R1.6g157480, Vfaba.Hedin2.R1.6g158680, Vfaba.Hedin2.R1.6g164240, Vfaba.Hedin2.R1.6g167440, Vfaba.Hedin2.R1.6g169840, Vfaba.Hedin2.R1.6g169880, Vfaba.Hedin2.R1.6g170720, Vfaba.Hedin2.R1.6g173520, Vfaba.Hedin2.R1.6g174400, Vfaba.Hedin2.R1.6g178520, Vfaba.Hedin2.R1.6g178680, Vfaba.Hedin2.R1.6g180240, Vfaba.Hedin2.R1.6g181720, Vfaba.Hedin2.R1.6g183280, Vfaba.Hedin2.R1.6g183320, Vfaba.Hedin2.R1.6g183400, Vfaba.Hedin2.R1.6g183520, Vfaba.Hedin2.R1.6g184360, Vfaba.Hedin2.R1.6g186400, Vfaba.Hedin2.R1.6g187520, Vfaba.Hedin2.R1.6g189440, Vfaba.Hedin2.R1.6g191440, Vfaba.Hedin2.R1.6g191480, Vfaba.Hedin2.R1.6g193000, Vfaba.Hedin2.R1.6g194520, Vfaba.Hedin2.R1.6g194640, Vfaba.Hedin2.R1.6g195280, Vfaba.Hedin2.R1.6g200080, Vfaba.Hedin2.R1.6g200120, Vfaba.Hedin2.R1.Ung002000, Vfaba.Hedin2.R1.Ung007560, Vfaba.Hedin2.R1.Ung011440, Vfaba.Hedin2.R1.Ung011680, Vfaba.Hedin2.R1.Ung011960, Vfaba.Hedin2.R1.Ung012080, Vfaba.Hedin2.R1.Ung013360, Vfaba.Hedin2.R1.Ung016040, Vfaba.Hedin2.R1.Ung017320, Vfaba.Hedin2.R1.Ung017840, Vfaba.Hedin2.R1.Ung018360, Vfaba.Hedin2.R1.Ung019160, Vfaba.Hedin2.R1.Ung020880, Vfaba.Hedin2.R1.Ung021560, Vfaba.Hedin2.R1.Ung024080, Vfaba.Hedin2.R1.Ung024320, Vfaba.Hedin2.R1.Ung025360, Vfaba.Hedin2.R1.Ung025440, Vfaba.Hedin2.R1.Ung025480, Vfaba.Hedin2.R1.Ung027800, Vfaba.Hedin2.R1.Ung028840, Vfaba.Hedin2.R1.Ung029240, Vfaba.Hedin2.R1.Ung029760, Vfaba.Hedin2.R1.Ung031480, Vfaba.Hedin2.R1.Ung032040, Vfaba.Hedin2.R1.Ung036880, Vfaba.Hedin2.R1.Ung038920, Vfaba.Hedin2.R1.Ung043000, Vfaba.Hedin2.R1.Ung047320, Vfaba.Hedin2.R1.Ung047560, Vfaba.Hedin2.R1.Ung047720, Vfaba.Hedin2.R1.Ung052080, Vfaba.Hedin2.R1.Ung054680, Vfaba.Hedin2.R1.Ung056760, Vfaba.Hedin2.R1.Ung056800, Vfaba.Hedin2.R1.Ung056960, Vfaba.Hedin2.R1.Ung057920, Vfaba.Hedin2.R1.Ung057960, Vfaba.Hedin2.R1.Ung062440, Vfaba.Hedin2.R1.Ung066600, Vfaba.Hedin2.R1.Ung066760, Vfaba.Hedin2.R1.Ung067280, Vfaba.Hedin2.R1.Ung068320, Vfaba.Hedin2.R1.Ung069240, Vfaba.Hedin2.R1.Ung069320, Vfaba.Hedin2.R1.Ung070120, Vfaba.Hedin2.R1.Ung070880, Vfaba.Hedin2.R1.Ung072080, Vfaba.Hedin2.R1.Ung074560, Vfaba.Hedin2.R1.Ung074640, Vfaba.Hedin2.R1.Ung075160, Vfaba.Hedin2.R1.Ung077640, Vfaba.Hedin2.R1.Ung077960, Vfaba.Hedin2.R1.Ung079360, Vfaba.Hedin2.R1.Ung080880, Vfaba.Hedin2.R1.Ung081080, Vfaba.Hedin2.R1.Ung082640, Vfaba.Hedin2.R1.Ung082720, Vfaba.Hedin2.R1.Ung083640, Vfaba.Hedin2.R1.Ung084320, Vfaba.Hedin2.R1.Ung088240, Vfaba.Hedin2.R1.Ung091480, Vfaba.Hedin2.R1.Ung092000, Vfaba.Hedin2.R1.Ung092040, Vfaba.Hedin2.R1.Ung097480, Vfaba.Hedin2.R1.Ung100680, Vfaba.Hedin2.R1.Ung101560, Vfaba.Hedin2.R1.Ung102560, Vfaba.Hedin2.R1.Ung106760, Vfaba.Hedin2.R1.Ung108000, Vfaba.Hedin2.R1.Ung108080, Vfaba.Hedin2.R1.Ung108560, Vfaba.Hedin2.R1.Ung109720, Vfaba.Hedin2.R1.Ung110440, Vfaba.Hedin2.R1.Ung110520, Vfaba.Hedin2.R1.Ung112120, Vfaba.Hedin2.R1.Ung112720, Vfaba.Hedin2.R1.Ung115760, Vfaba.Hedin2.R1.Ung115800, Vfaba.Hedin2.R1.Ung120280, Vfaba.Hedin2.R1.Ung121360
Oryza sativa Japonica Group genes: CPK13, CPK5, RBOHE, RBOHF